# Sulfur metabolism - Streptomyces nigra
KEGG pathway snz00920
Organism: Streptomyces nigra (Prokaryotes > Bacteria > Actinomycetota > Streptomyces)
The steps and any description are KEGG's general ones. This genome's genes are matched to them by orthology.
Only part of this genome's gene assignments is listed here.
Class: Metabolism > Energy metabolism

Assimilatory sulfate reduction, sulfate => H2S (module M00176, complete in this genome):
Step 1: Sulfate <=> Adenylyl sulfate. ATP + Sulfate <=> Diphosphate + Adenylyl sulfate (R00529, EC 2.7.7.4). Catalysed by sulfate adenylyltransferase subunit 1: DC008_27470; sulfate adenylyltransferase subunit 2: DC008_27475.
Step 2: Adenylyl sulfate => 3'-Phosphoadenylyl sulfate. ATP + Adenylyl sulfate <=> ADP + 3'-Phosphoadenylyl sulfate (R00509, EC 2.7.1.25). Catalysed by adenylylsulfate kinase: cysC (DC008_27480).
Step 3: 3'-Phosphoadenylyl sulfate => Sulfite. Thioredoxin + 3'-Phosphoadenylyl sulfate <=> Thioredoxin disulfide + Sulfite + Adenosine 3',5'-bisphosphate (R02021, EC 1.8.4.8). Catalysed by phosphoadenosine phosphosulfate reductase: DC008_27485.
Step 4: Sulfite <=> Hydrogen sulfide. Hydrogen sulfide + 6 Oxidized ferredoxin + 3 H2O <=> Sulfite + 6 Reduced ferredoxin + 6 H+ (R00859, EC 1.8.7.1). Catalysed by sulfite reductase (ferredoxin): DC008_27495.

Further reactions:
O-Acetyl-L-serine + Hydrogen sulfide => L-Cysteine. O-Acetyl-L-serine + Hydrogen sulfide <=> L-Cysteine + Acetate (R00897, EC 2.5.1.47). Catalysed by cysteine synthase: DC008_33315.
O-Succinyl-L-homoserine + Hydrogen sulfide => Succinate + L-Homocysteine. O-Succinyl-L-homoserine + Hydrogen sulfide <=> L-Homocysteine + Succinate (R01288, EC 2.5.1.48). Catalysed by cystathionine gamma-synthase: DC008_22095.
Thiosulfate => Sulfite. Thiosulfate + Cyanide ion <=> Sulfite + Thiocyanate (R01931, EC 2.8.1.1). Catalysed by thiosulfate/3-mercaptopyruvate sulfurtransferase: DC008_15985, DC008_26420.
Alkanesulfonate => Sulfite. Alkanesulfonate + Reduced FMN + Oxygen <=> Aldehyde + FMN + Sulfite + H2O (R07210, EC 1.14.14.5). Catalysed by FMN reductase: DC008_19895, ssuE (DC008_30205); alkanesulfonate monooxygenase: DC008_30180.
Methanesulfonic acid => Sulfite. Methanesulfonic acid + Reduced FMN + Oxygen <=> FMN + Sulfite + H2O + Formaldehyde (R10206, EC 1.14.14.34, 1.14.14.5). Catalysed by FMN reductase: DC008_19895, ssuE; alkanesulfonate monooxygenase: DC008_30180.

Other genes on the map:
DC008_11440: sulfonate ABC transporter ATP-binding protein [K15555; EC 7.6.2.14]
DC008_27460: sulfate ABC transporter ATP-binding protein [K15555; EC 7.6.2.14]
DC008_30160: sulfate ABC transporter ATP-binding protein [K15555; EC 7.6.2.14]

Modules complete in this genome:
Assimilatory sulfate reduction, sulfate => H2S (M00176)
